A KEGG organism pathway
Organism: Sphingopyxis terrae subsp. terrae (Prokaryotes > Bacteria > Alphaproteobacteria > Sphingopyxis)
Genes are placed on KEGG's reference pathway by orthology. The organism may not use every step.

[Reaction sequence 1 (genes listed for only part of it)]
1) GTP => 2,5-Diamino-6-(5-phospho-D-ribosylamino)pyrimidin-4(3H)-one. GTP + 4 H2O <=> Formate + 2,5-Diamino-6-(5-phospho-D-ribosylamino)pyrimidin-4(3H)-one + 2 Orthophosphate (R00425, EC 3.5.4.25). Catalysed by GTP cyclohydrolase II: AOA14_06710; 3,4-dihydroxy 2-butanone 4-phosphate synthase / GTP cyclohydrolase II: AOA14_07125.
2) 2,5-Diamino-6-(5-phospho-D-ribosylamino)pyrimidin-4(3H)-one => 5-Amino-6-(5'-phosphoribosylamino)uracil. 2,5-Diamino-6-(5-phospho-D-ribosylamino)pyrimidin-4(3H)-one + H2O <=> 5-Amino-6-(5'-phosphoribosylamino)uracil + Ammonia (R03459, EC 3.5.4.26). Catalysed by diaminohydroxyphosphoribosylaminopyrimidine deaminase / 5-amino-6-(5-phosphoribosylamino)uracil reductase: AOA14_07065.
3) 5-Amino-6-(5'-phosphoribosylamino)uracil => 5-Amino-6-(5'-phospho-D-ribitylamino)uracil. 5-Amino-6-(5'-phospho-D-ribitylamino)uracil + NADP+ <=> 5-Amino-6-(5'-phosphoribosylamino)uracil + NADPH + H+ (R03458, EC 1.1.1.193). Catalysed by diaminohydroxyphosphoribosylaminopyrimidine deaminase / 5-amino-6-(5-phosphoribosylamino)uracil reductase: AOA14_07065.
4) 5-Amino-6-(5'-phospho-D-ribitylamino)uracil => 5-Amino-6-(1-D-ribitylamino)uracil. Reaction R07280. No gene is listed for this step.
5) New starting compound: D-Ribulose 5-phosphate => L-3,4-Dihydroxybutan-2-one 4-phosphate. D-Ribulose 5-phosphate <=> L-3,4-Dihydroxybutan-2-one 4-phosphate + Formate (R07281, EC 4.1.99.12). Catalysed by 3,4-dihydroxy 2-butanone 4-phosphate synthase / GTP cyclohydrolase II: AOA14_07125.
6) 5-Amino-6-(1-D-ribitylamino)uracil + L-3,4-Dihydroxybutan-2-one 4-phosphate => 6,7-Dimethyl-8-(D-ribityl)lumazine. 5-Amino-6-(1-D-ribitylamino)uracil + L-3,4-Dihydroxybutan-2-one 4-phosphate <=> 6,7-Dimethyl-8-(D-ribityl)lumazine + 2 H2O + Orthophosphate (R04457, EC 2.5.1.78). Catalysed by 6,7-dimethyl-8-ribityllumazine synthase: AOA14_07120.
7) 6,7-Dimethyl-8-(D-ribityl)lumazine => Riboflavin. 2 6,7-Dimethyl-8-(D-ribityl)lumazine <=> Riboflavin + 5-Amino-6-(1-D-ribitylamino)uracil (R00066, EC 2.5.1.9). Catalysed by riboflavin synthase: AOA14_07070.
8) Riboflavin => FMN. ATP + Riboflavin <=> ADP + FMN (R00549, EC 2.7.1.26). Catalysed by riboflavin kinase / FMN adenylyltransferase: AOA14_10540.
9) FMN => FAD. ATP + FMN <=> Diphosphate + FAD (R00161, EC 2.7.7.2). Catalysed by riboflavin kinase / FMN adenylyltransferase: AOA14_10540.

[Further reactions]
  Dimethylallyl diphosphate => Dimethylallyl phosphate. Dimethylallyl diphosphate + H2O <=> Dimethylallyl phosphate + Orthophosphate (R12896, EC 3.6.1.-). Catalysed by ADP-ribose diphosphatase: AOA14_12725.

This pathway is Riboflavin metabolism - Sphingopyxis terrae subsp. terrae.
KEGG pathway ster00740
Class: Metabolism > Metabolism of cofactors and vitamins
